Glycerol degradation via glycerol kinase pathway in Stenotrophobium rhamnosiphilum

Class: Polyol metabolism. Proteins placed by automatic annotation (unreviewed entries).

Sub-pathway: sn-glycerol 3-phosphate from glycerol
Step 1 of 1: glycerol kinase (EC 2.7.1.30). Genes: glpK (CJD38_08690, A0A2T5MFT1)
  glycerol + ATP = sn-glycerol 3-phosphate + ADP + H(+) [RHEA:21644]
